Protein translocation > chloroplast > outer envelope TOC translocation system > regulatory factor (Toc12)
Marchantia polymorpha, MapMan bin assignment (MapMan store resource 538)

Identifier: 23.1.2.5
Parent bin: Protein translocation > chloroplast > outer envelope TOC translocation system

Genes assigned to this bin (2):
- mapoly0004s0037
- mapoly0124s0043
